Type IVB secretion/DNA transfer system in Aphanizomenon flos-aquae DEX188

Genome GCA_017346855.1 (Cyanobacteriota); 1 of 7 orthologous groups present.

- DotG, Type IVB secretion/DNA transfer system protein DotG/IcmE, contains pentapeptide repeats (COG1357): HEQ12_00375 (QSV65580.1, 533 aa), HEQ12_01690 (QSV65799.1, 122 aa), HEQ12_02285 (QSV65906.1, 437 aa), HEQ12_03065 (QSV66034.1, 182 aa), HEQ12_03700 (QSV66140.1, 269 aa), HEQ12_04280 (QSV66243.1, 692 aa), HEQ12_04965 (QSV66361.1, 167 aa), HEQ12_05815 (QSV66515.1, 389 aa), HEQ12_06310 (QSV66604.1, 166 aa), HEQ12_07525 (QSV66819.1, 256 aa), HEQ12_08400 (QSV66965.1, 189 aa), HEQ12_10800 (QSV67372.1, 131 aa), HEQ12_13620 (QSV67850.1, 217 aa), HEQ12_13920 (QSV67898.1, 152 aa), HEQ12_15045 (QSV68107.1, 216 aa), HEQ12_15950 (QSV68256.1, 418 aa), HEQ12_18110 (QSV68628.1, 165 aa), HEQ12_18170 (QSV68639.1, 698 aa), HEQ12_18400 (QSV68675.1, 162 aa), HEQ12_19940 (QSV68941.1, 329 aa), HEQ12_20285 (QSV69000.1, 359 aa)
Not found in this genome: DotC (COG6034), DotD (COG6035), DotE (COG6036), DotF (COG6037), DotH (COG6038), DotN (COG6039)
